Ligand: CLEC11A
Organism: Callithrix jacchus

Receptors in cell-cell communication lists:
1. ITGA10: listed by ConnectomeDB2025; inferred from the human pair; PMID 30632962
2. ITGA11: listed by ConnectomeDB2025; inferred from the human pair; PMID 30632962
3. ITGB1: listed by ConnectomeDB2025; inferred from the human pair; PMID 30632962